Glycolysis / Gluconeogenesis - Acinetobacter nosocomialis
KEGG pathway ano00010
Organism: Acinetobacter nosocomialis (Prokaryotes > Bacteria > other Gammaproteobacteria > Acinetobacter)
Genes are placed on KEGG's reference pathway by orthology. The organism may not use every step.
Class: Metabolism > Carbohydrate metabolism

## Gluconeogenesis, oxaloacetate => fructose-6P (module M00003, complete in this genome)
1) Oxaloacetate => Phosphoenolpyruvate. GTP + Oxaloacetate <=> GDP + Phosphoenolpyruvate + CO2 (R00431, EC 4.1.1.32). Catalysed by phosphoenolpyruvate carboxykinase (GTP): RR32_04170. Alternatively: ITP + Oxaloacetate <=> IDP + Phosphoenolpyruvate + CO2 (R00726, EC 4.1.1.32). Catalysed by phosphoenolpyruvate carboxykinase (GTP): RR32_04170.
2) Phosphoenolpyruvate <=> 2-Phospho-D-glycerate. 2-Phospho-D-glycerate <=> Phosphoenolpyruvate + H2O (R00658, EC 4.2.1.11). Catalysed by enolase 1/2/3: eno (RR32_08370).
3) 2-Phospho-D-glycerate <=> 3-Phospho-D-glycerate (R01518, EC 5.4.2.12). Catalysed by 2,3-bisphosphoglycerate-independent phosphoglycerate mutase: RR32_16900.
4) 3-Phospho-D-glycerate <=> 3-Phospho-D-glyceroyl phosphate. ATP + 3-Phospho-D-glycerate <=> ADP + 3-Phospho-D-glyceroyl phosphate (R01512, EC 2.7.2.3). Catalysed by phosphoglycerate kinase: RR32_10170.
5) 3-Phospho-D-glyceroyl phosphate <=> D-Glyceraldehyde 3-phosphate. D-Glyceraldehyde 3-phosphate + Orthophosphate + NAD+ <=> 3-Phospho-D-glyceroyl phosphate + NADH + H+ (R01061, EC 1.2.1.12). Catalysed by glyceraldehyde 3-phosphate dehydrogenase (phosphorylating): RR32_05120, RR32_12440.
6) D-Glyceraldehyde 3-phosphate <=> Glycerone phosphate (R01015, EC 5.3.1.1). Catalysed by triosephosphate isomerase (TIM): RR32_16425.
7) Glycerone phosphate + D-Glyceraldehyde 3-phosphate <=> D-Fructose 1,6-bisphosphate. D-Fructose 1,6-bisphosphate <=> Glycerone phosphate + D-Glyceraldehyde 3-phosphate (R01068, EC 4.1.2.13). Catalysed by fructose-bisphosphate aldolase, class II: RR32_10160.
8) D-Fructose 1,6-bisphosphate => D-Fructose 6-phosphate. D-Fructose 1,6-bisphosphate + H2O <=> D-Fructose 6-phosphate + Orthophosphate (R00762, EC 3.1.3.11). Catalysed by fructose-1,6-bisphosphatase I: RR32_04800.

## Pyruvate oxidation, pyruvate => acetyl-CoA (module M00307, complete in this genome)
1) Pyruvate + Thiamin diphosphate => 2-(alpha-Hydroxyethyl)thiamine diphosphate. Pyruvate + Thiamin diphosphate <=> 2-(alpha-Hydroxyethyl)thiamine diphosphate + CO2 (R00014, EC 1.2.4.1). Catalysed by pyruvate dehydrogenase E1 component: aceE (RR32_00785).
2) 2-(alpha-Hydroxyethyl)thiamine diphosphate + Enzyme N6-(lipoyl)lysine <=> [Dihydrolipoyllysine-residue acetyltransferase] S-acetyldihydrolipoyllysine + Thiamin diphosphate (R03270, EC 1.2.4.1). Catalysed by pyruvate dehydrogenase E1 component: aceE.
3) [Dihydrolipoyllysine-residue acetyltransferase] S-acetyldihydrolipoyllysine <=> Acetyl-CoA + Enzyme N6-(dihydrolipoyl)lysine. Acetyl-CoA + Enzyme N6-(dihydrolipoyl)lysine <=> CoA + [Dihydrolipoyllysine-residue acetyltransferase] S-acetyldihydrolipoyllysine (R02569, EC 2.3.1.12). Catalysed by pyruvate dehydrogenase E2 component (dihydrolipoyllysine-residue acetyltransferase): RR32_00790, RR32_09495.
- Alternative to steps 1-3: Pyruvate => Acetyl-CoA. Pyruvate + CoA + NAD+ <=> Acetyl-CoA + CO2 + NADH + H+ (R00209, EC 1.2.1.104). Catalysed by pyruvate dehydrogenase E1 component: aceE; dihydrolipoyl dehydrogenase: RR32_02730, RR32_03975, RR32_09490; pyruvate dehydrogenase E2 component (dihydrolipoyllysine-residue acetyltransferase): RR32_00790, RR32_09495.
4) Enzyme N6-(dihydrolipoyl)lysine <=> Enzyme N6-(lipoyl)lysine. Enzyme N6-(dihydrolipoyl)lysine + NAD+ <=> Enzyme N6-(lipoyl)lysine + NADH + H+ (R07618, EC 1.8.1.4). Catalysed by dihydrolipoyl dehydrogenase: RR32_02730, RR32_03975, RR32_09490.

## Further reactions
- alpha-D-Glucose 6-phosphate <=> D-Fructose 6-phosphate (R13199, EC 5.3.1.9). Catalysed by glucose-6-phosphate isomerase: RR32_17710.
- alpha-D-Glucose <=> beta-D-Glucose (R01602, EC 5.1.3.3). Catalysed by aldose 1-epimerase: RR32_13310.
- alpha-D-Glucose 6-phosphate <=> beta-D-Glucose 6-phosphate (R02739, EC 5.3.1.9). Catalysed by glucose-6-phosphate isomerase: RR32_17710.
- alpha-D-Glucose 6-phosphate <=> beta-D-Fructose 6-phosphate (R02740, EC 5.3.1.9). Catalysed by glucose-6-phosphate isomerase: RR32_17710.
- D-Glyceraldehyde 3-phosphate => 3-Phospho-D-glycerate. D-Glyceraldehyde 3-phosphate + NADP+ + H2O <=> 3-Phospho-D-glycerate + NADPH + H+ (R01058, EC 1.2.1.9). Catalysed by glyceraldehyde-3-phosphate dehydrogenase (NADP+): RR32_15600.
- Pyruvate <=> Phosphoenolpyruvate. ATP + Pyruvate + H2O <=> AMP + Phosphoenolpyruvate + Orthophosphate (R00199, EC 2.7.9.2). Catalysed by pyruvate, water dikinase: RR32_07010.
- Acetate => Acetyl-CoA. ATP + Acetate + CoA <=> AMP + Diphosphate + Acetyl-CoA (R00235, EC 6.2.1.1). Catalysed by acetyl-CoA synthetase: RR32_00880, RR32_07110, RR32_17505.
- Acetaldehyde <=> Acetate. Acetaldehyde + NADP+ + H2O <=> Acetate + NADPH + H+ (R00711, EC 1.2.1.-). Catalysed by aldehyde dehydrogenase: RR32_07335.
- Ethanol <=> Acetaldehyde. Ethanol + NADP+ <=> Acetaldehyde + NADPH + H+ (R00746, EC 1.1.1.2). Catalysed by alcohol/geraniol dehydrogenase (NADP+): RR32_00225.
- Ethanol <=> Acetaldehyde. Ethanol + NAD+ <=> Acetaldehyde + NADH + H+ (R00754, EC 1.1.1.1). Catalysed by S-(hydroxymethyl)glutathione dehydrogenase / alcohol dehydrogenase: RR32_09050, RR32_18300; alcohol dehydrogenase: RR32_07350.
- D-Glucose 1-phosphate <=> alpha-D-Glucose 6-phosphate (R00959, EC 5.4.2.2). Catalysed by phosphomannomutase / phosphoglucomutase: RR32_13775.

## Modules complete in this genome
- Gluconeogenesis, oxaloacetate => fructose-6P (M00003)
- Pyruvate oxidation, pyruvate => acetyl-CoA (M00307)
